Pathway: Terpenoid backbone biosynthesis - Pseudorhizobium banfieldiae
KEGG pathway rht00900
Organism: Pseudorhizobium banfieldiae (Prokaryotes > Bacteria > Alphaproteobacteria > Pseudorhizobium)
Genes are placed on KEGG's reference pathway by orthology. The organism may not use every step.
Class: Metabolism > Metabolism of terpenoids and polyketides

Terpenoids, also known as isoprenoids, are a large class of natural products consisting of isoprene (C5) units. There are two biosynthetic pathways, the mevalonate pathway and the non-mevalonate pathway or the MEP/DOXP pathway, for the terpenoid building blocks: isopentenyl diphosphate (IPP) and dimethylallyl diphosphate (DMAPP). The action of prenyltransferases then generates higher-order building blocks: geranyl diphosphate (GPP), farsenyl diphosphate (FPP), and geranylgeranyl diphosphate (GGPP), which are the precursors of monoterpenoids (C10), sesquiterpenoids (C15), and diterpenoids (C20), respectively. Condensation of these building blocks gives rise to the precursors of sterols (C30) and carotenoids (C40). The MEP/DOXP pathway is absent in higher animals and fungi, but in green plants the MEP/DOXP and mevalonate pathways co-exist in separate cellular compartments. The MEP/DOXP pathway, operating in the plastids, is responsible for the formation of essential oil monoterpenes and linalyl acetate, some sesquiterpenes, diterpenes, and carotenoids and phytol. The mevalonate pathway, operating in the cytosol, gives rise to triterpenes, sterols, and most sesquiterpenes.

C5 isoprenoid biosynthesis, non-mevalonate pathway (module M00096, partly present):
Step 1: D-Glyceraldehyde 3-phosphate + Pyruvate <=> 1-Deoxy-D-xylulose 5-phosphate. Pyruvate + D-Glyceraldehyde 3-phosphate <=> 1-Deoxy-D-xylulose 5-phosphate + CO2 (R05636, EC 2.2.1.7). Catalysed by 1-deoxy-D-xylulose-5-phosphate synthase: dxs (NT26_0482).
Step 2: 1-Deoxy-D-xylulose 5-phosphate => 2-C-Methyl-D-erythritol 4-phosphate. 2-C-Methyl-D-erythritol 4-phosphate + NADP+ <=> 1-Deoxy-D-xylulose 5-phosphate + NADPH + H+ (R05688, EC 1.1.1.267). Catalysed by 1-deoxy-D-xylulose-5-phosphate reductoisomerase: dxr (NT26_3459).
Step 3: 2-C-Methyl-D-erythritol 4-phosphate => 4-(Cytidine 5'-diphospho)-2-C-methyl-D-erythritol. 2-C-Methyl-D-erythritol 4-phosphate + CTP <=> 4-(Cytidine 5'-diphospho)-2-C-methyl-D-erythritol + Diphosphate (R05633, EC 2.7.7.60). Catalysed by 2-C-methyl-D-erythritol 4-phosphate cytidylyltransferase / 2-C-methyl-D-erythritol 2,4-cyclodiphosphate synthase: ispDF (NT26_1629).
Step 4: 4-(Cytidine 5'-diphospho)-2-C-methyl-D-erythritol => 2-Phospho-4-(cytidine 5'-diphospho)-2-C-methyl-D-erythritol. 4-(Cytidine 5'-diphospho)-2-C-methyl-D-erythritol + ATP <=> 2-Phospho-4-(cytidine 5'-diphospho)-2-C-methyl-D-erythritol + ADP (R05634, EC 2.7.1.148). Catalysed by 4-diphosphocytidyl-2-C-methyl-D-erythritol kinase: ispE (NT26_0449).
Step 5: 2-Phospho-4-(cytidine 5'-diphospho)-2-C-methyl-D-erythritol => 2-C-Methyl-D-erythritol 2,4-cyclodiphosphate. 2-Phospho-4-(cytidine 5'-diphospho)-2-C-methyl-D-erythritol <=> 2-C-Methyl-D-erythritol 2,4-cyclodiphosphate + CMP (R05637, EC 4.6.1.12). Catalysed by 2-C-methyl-D-erythritol 4-phosphate cytidylyltransferase / 2-C-methyl-D-erythritol 2,4-cyclodiphosphate synthase: ispDF.
Step 6: 2-C-Methyl-D-erythritol 2,4-cyclodiphosphate => 1-Hydroxy-2-methyl-2-butenyl 4-diphosphate. 2-C-Methyl-D-erythritol 2,4-cyclodiphosphate + 2 Reduced ferredoxin <=> 1-Hydroxy-2-methyl-2-butenyl 4-diphosphate + H2O + 2 Oxidized ferredoxin (R08689, EC 1.17.7.1). Catalysed by (E)-4-hydroxy-3-methylbut-2-enyl-diphosphate synthase: ispG (NT26_3612). Alternatively: 1-Hydroxy-2-methyl-2-butenyl 4-diphosphate + H2O + Oxidized flavodoxin <=> 2-C-Methyl-D-erythritol 2,4-cyclodiphosphate + Reduced flavodoxin (R10859, EC 1.17.7.3). Catalysed by (E)-4-hydroxy-3-methylbut-2-enyl-diphosphate synthase: ispG.
Step 7: 1-Hydroxy-2-methyl-2-butenyl 4-diphosphate => Isopentenyl diphosphate. 1-Hydroxy-2-methyl-2-butenyl 4-diphosphate + 2 Reduced ferredoxin + 2 H+ <=> Isopentenyl diphosphate + 2 Oxidized ferredoxin + H2O (R05884, EC 1.17.7.4). Catalysed by 4-hydroxy-3-methylbut-2-en-1-yl diphosphate reductase: ispH (NT26_0521).
Step 8: Isopentenyl diphosphate <=> Dimethylallyl diphosphate. Reaction R01123. No gene is listed for this step.

C10-C20 isoprenoid biosynthesis, bacteria (module M00364, partly present):
Step 1: Dimethylallyl diphosphate + Isopentenyl diphosphate => Geranyl diphosphate. Dimethylallyl diphosphate + Isopentenyl diphosphate <=> Diphosphate + Geranyl diphosphate (R01658, EC 2.5.1.1). Catalysed by farnesyl diphosphate synthase: NT26_3609.
Step 2: Geranyl diphosphate + Isopentenyl diphosphate => trans,trans-Farnesyl diphosphate. Geranyl diphosphate + Isopentenyl diphosphate <=> Diphosphate + trans,trans-Farnesyl diphosphate (R02003, EC 2.5.1.10). Catalysed by farnesyl diphosphate synthase: NT26_3609.
Step 3: trans,trans-Farnesyl diphosphate + Isopentenyl diphosphate => Geranylgeranyl diphosphate. Reaction R02061. No gene is listed for this step.

Further reactions:
* Acetyl-CoA <=> Acetoacetyl-CoA. 2 Acetyl-CoA <=> CoA + Acetoacetyl-CoA (R00238, EC 2.3.1.9). Catalysed by acetyl-CoA C-acetyltransferase: NT26_0120, phbA (NT26_3604), NT26_3632.
* trans-Anhydromevalonate 5-phosphate => Isopentenyl phosphate. trans-Anhydromevalonate 5-phosphate <=> Isopentenyl phosphate + CO2 (R12895, EC 4.1.1.126). Catalysed by flavin prenyltransferase: bsdB (NT26_3002).
* 1-Hydroxy-2-methyl-2-butenyl 4-diphosphate => Dimethylallyl diphosphate. Dimethylallyl diphosphate + 2 Oxidized ferredoxin + H2O <=> 1-Hydroxy-2-methyl-2-butenyl 4-diphosphate + 2 Reduced ferredoxin + 2 H+ (R08210, EC 1.17.7.4). Catalysed by 4-hydroxy-3-methylbut-2-en-1-yl diphosphate reductase: ispH.
* trans,trans-Farnesyl diphosphate => di-trans,poly-cis-Undecaprenyl diphosphate. trans,trans-Farnesyl diphosphate + 8 Isopentenyl diphosphate <=> di-trans,poly-cis-Undecaprenyl diphosphate + 8 Diphosphate (R06447, EC 2.5.1.31). Catalysed by undecaprenyl diphosphate synthase: ispU (NT26_1603).
* trans,trans-Farnesyl diphosphate => all-trans-Octaprenyl diphosphate. trans,trans-Farnesyl diphosphate + 5 Isopentenyl diphosphate <=> all-trans-Octaprenyl diphosphate + 5 Diphosphate (R09248, EC 2.5.1.90). Catalysed by octaprenyl-diphosphate synthase: ispB (NT26_0451).

Compounds on the reference map, across all species:
Pyruvate; Acetyl-CoA; D-Glyceraldehyde 3-phosphate; Isopentenyl diphosphate; Dimethylallyl diphosphate; Acetoacetyl-CoA; Geranyl diphosphate; Geranylgeranyl diphosphate; (S)-3-Hydroxy-3-methylglutaryl-CoA; (R)-Mevalonate; trans,trans-Farnesyl diphosphate; (R)-5-Phosphomevalonate; (2E,6E)-Farnesol; (R)-5-Diphosphomevalonate; all-trans-Hexaprenyl diphosphate; cis-1,4-Polyisoprene; 2-trans,6-trans-Farnesal; all-trans-Nonaprenyl diphosphate; all-trans-Octaprenyl diphosphate; all-trans-Heptaprenyl diphosphate; Protein C-terminal S-farnesyl-L-cysteine; di-trans,poly-cis-Undecaprenyl diphosphate; Protein C-terminal S-farnesyl-L-cysteine methyl ester; Phytyl diphosphate; ditrans,polycis-Polyprenyl diphosphate; Polyprenol; 2-C-Methyl-D-erythritol 4-phosphate; 4-(Cytidine 5'-diphospho)-2-C-methyl-D-erythritol; 2-Phospho-4-(cytidine 5'-diphospho)-2-C-methyl-D-erythritol; 1-Deoxy-D-xylulose 5-phosphate; 2-C-Methyl-D-erythritol 2,4-cyclodiphosphate; 1-Hydroxy-2-methyl-2-butenyl 4-diphosphate; Isoprene; 2-cis,6-trans-Farnesyl diphosphate; all-trans-Decaprenyl diphosphate; trans,octacis-Decaprenyl diphosphate; Farnesylcysteine; 2-cis,6-cis-Farnesyl diphosphate; tritrans,heptacis-Undecaprenyl diphosphate; trans,polycis-Polyprenyl diphosphate; S-Farnesyl protein; trans,trans-Farnesyl phosphate; Isopentenyl phosphate; (R)-Mevalonate 3-phosphate; (R)-Mevalonate 3,5-bisphosphate; trans-Anhydromevalonate 5-phosphate

Related pathways:
* Glycolysis / Gluconeogenesis; Ubiquinone and other terpenoid-quinone biosynthesis; Cysteine and methionine metabolism; Carotenoid biosynthesis
